MapMan bin: Protein translocation > chloroplast > outer envelope TOC translocation system > receptor GTPase (Toc90/120/132/159)
Species: Actinidia chinensis
Database: MapMan bin assignment (PLAZA 5.0)
Identifier: 23.1.2.2
Parent bin: Protein translocation > chloroplast > outer envelope TOC translocation system

Genes assigned to this bin (8):
- Actinidia00604
- Actinidia01474
- Actinidia20494
- Actinidia23683
- Actinidia23685
- Actinidia24338
- Actinidia37012
- Actinidia37013
